# beta-Lactam resistance - Kitasatospora cathayae
KEGG pathway kch01501
Organism: Kitasatospora cathayae (Prokaryotes > Bacteria > Actinomycetota > Kitasatospora)
Projected from a reference pathway through KEGG orthologs, so not all of it need apply to this organism.
Only part of this genome's gene assignments is listed here.
Class: Human Diseases > Drug resistance: antimicrobial

[Interactions and regulation (reference wiring, genes placed by orthology)]
- beta-Lactam antibiotics inhibits mrdA.
- beta-Lactam antibiotics indirectly activates O1G21_16005 [oppB]/O1G21_15960 [oppD]/O1G21_15965 [oppF].

[Genes]
- mrdA (O1G21_25645): penicillin-binding protein 2 [K05515; EC 3.4.16.4]
- O1G21_15965: dipeptide ABC transporter ATP-binding protein [K10823]
- O1G21_16005: ABC transporter permease [K15581]
- O1G21_15960: ABC transporter ATP-binding protein [K15583]
